# Protein biosynthesis > ribosome biogenesis > large ribosomal subunit (LSU) > LSU processome > pre-60S ribosomal subunit nuclear assembly > regulatory GTPase (NUG1/NSN1)

Organism: Ananas comosus
Source: MapMan bin assignment (PLAZA 5.0)

Genes assigned to this bin (2):
- LOC109719252 (guanine nucleotide-binding protein-like NSN1)
- Aco018478

Identifier: 17.1.2.2.1.9
Parent bin: Protein biosynthesis > ribosome biogenesis > large ribosomal subunit (LSU) > LSU processome > pre-60S ribosomal subunit nuclear assembly
